IMP biosynthesis via de novo pathway in Komagataeibacter sucrofermentans

Class: Purine metabolism. Proteins placed by automatic annotation (unreviewed entries).

Sub-pathway: IMP from 5-formamido-1-(5-phospho-D-ribosyl)imidazole-4-carboxamide
Step 1 of 1: IMP cyclohydrolase (EC 3.5.4.10); phosphoribosylaminoimidazolecarboxamide formyltransferase (EC 2.1.2.3). Genes: purH (CFR77_06165, A0A318QP10)
  IMP + H2O = 5-formamido-1-(5-phospho-D-ribosyl)imidazole-4-carboxamide [RHEA:18445]
  (6R)-10-formyltetrahydrofolate + 5-amino-1-(5-phospho-beta-D-ribosyl)imidazole-4-carboxamide = 5-formamido-1-(5-phospho-D-ribosyl)imidazole-4-carboxamide + (6S)-5,6,7,8-tetrahydrofolate [RHEA:22192]

Sub-pathway: N(1)-(5-phospho-D-ribosyl)glycinamide from 5-phospho-alpha-D-ribose 1-diphosphate
Step 1 of 2: amidophosphoribosyltransferase (EC 2.4.2.14). Genes: purF (CFR77_12345, A0A318QKR3)
  5-phospho-beta-D-ribosylamine + L-glutamate + diphosphate = 5-phospho-alpha-D-ribose 1-diphosphate + L-glutamine + H2O [RHEA:14905]
Step 2 of 2: phosphoribosylamine--glycine ligase (EC 6.3.4.13). Genes: purD (CFR77_12365, A0A318QGB1)
  5-phospho-beta-D-ribosylamine + glycine + ATP = N(1)-(5-phospho-beta-D-ribosyl)glycinamide + ADP + phosphate + H(+) [RHEA:17453]

Sub-pathway: N(2)-formyl-N(1)-(5-phospho-D-ribosyl)glycinamide from N(1)-(5-phospho-D-ribosyl)glycinamide (10-formyl THF route)
Step 1 of 1: phosphoribosylglycinamide formyltransferase 1 (EC 2.1.2.2). Genes: purN (CFR77_00320, A0A318QUB9)
  N(1)-(5-phospho-beta-D-ribosyl)glycinamide + (6R)-10-formyltetrahydrofolate = N(2)-formyl-N(1)-(5-phospho-beta-D-ribosyl)glycinamide + (6S)-5,6,7,8-tetrahydrofolate + H(+) [RHEA:15053]

Sub-pathway: 5-amino-1-(5-phospho-D-ribosyl)imidazole from N(2)-formyl-N(1)-(5-phospho-D-ribosyl)glycinamide
Step 1 of 2: phosphoribosylformylglycinamidine synthase (EC 6.3.5.3). Genes: purL (CFR77_08755, A0A318QIN9), purS (CFR77_08770, A0A318QN30)
  N(2)-formyl-N(1)-(5-phospho-beta-D-ribosyl)glycinamide + L-glutamine + ATP + H2O = 2-formamido-N(1)-(5-O-phospho-beta-D-ribosyl)acetamidine + L-glutamate + ADP + phosphate + H(+) [RHEA:17129]
Step 1 of 2: phosphoribosylformylglycinamidine synthase (EC 6.3.5.3); glutaminase (EC 3.5.1.2). Genes: purQ (CFR77_08760, A0A318QH56)
  N(2)-formyl-N(1)-(5-phospho-beta-D-ribosyl)glycinamide + L-glutamine + ATP + H2O = 2-formamido-N(1)-(5-O-phospho-beta-D-ribosyl)acetamidine + L-glutamate + ADP + phosphate + H(+) [RHEA:17129]
  L-glutamine + H2O = L-glutamate + NH4(+) [RHEA:15889]
Step 2 of 2: phosphoribosylformylglycinamidine cyclo-ligase (EC 6.3.3.1). Genes: purM (CFR77_00315, A0A318QMM5)
  2-formamido-N(1)-(5-O-phospho-beta-D-ribosyl)acetamidine + ATP = 5-amino-1-(5-phospho-beta-D-ribosyl)imidazole + ADP + phosphate + H(+) [RHEA:23032]

Sub-pathway: 5-amino-1-(5-phospho-D-ribosyl)imidazole-4-carboxylate from 5-amino-1-(5-phospho-D-ribosyl)imidazole (N5-CAIR route)
Step 1 of 2: 5-(carboxyamino)imidazole ribonucleotide synthase (EC 6.3.4.18). Genes: purK (CFR77_00185, A0A318R4K5)
  5-amino-1-(5-phospho-beta-D-ribosyl)imidazole + hydrogencarbonate + ATP = 5-carboxyamino-1-(5-phospho-D-ribosyl)imidazole + ADP + phosphate + 2 H(+) [RHEA:19317]
Step 2 of 2: 5-(carboxyamino)imidazole ribonucleotide mutase (EC 5.4.99.18). Genes: purE (CFR77_00180, A0A318R0J1)
  5-carboxyamino-1-(5-phospho-D-ribosyl)imidazole + H(+) = 5-amino-1-(5-phospho-D-ribosyl)imidazole-4-carboxylate [RHEA:13193]

Sub-pathway: 5-amino-1-(5-phospho-D-ribosyl)imidazole-4-carboxamide from 5-amino-1-(5-phospho-D-ribosyl)imidazole-4-carboxylate
Step 1 of 2: phosphoribosylaminoimidazolesuccinocarboxamide synthase (EC 6.3.2.6). Genes: purC (CFR77_08775, A0A318QUX7)
  5-amino-1-(5-phospho-D-ribosyl)imidazole-4-carboxylate + L-aspartate + ATP = (2S)-2-[5-amino-1-(5-phospho-beta-D-ribosyl)imidazole-4-carboxamido]succinate + ADP + phosphate + 2 H(+) [RHEA:22628]
Step 2 of 2: adenylosuccinate lyase (EC 4.3.2.2). Genes: CFR77_08785 (A0A318QNG7)
  (2S)-2-[5-amino-1-(5-phospho-beta-D-ribosyl)imidazole-4-carboxamido]succinate = 5-amino-1-(5-phospho-beta-D-ribosyl)imidazole-4-carboxamide + fumarate [RHEA:23920]
  N(6)-(1,2-dicarboxyethyl)-AMP = fumarate + AMP [RHEA:16853]

Sub-pathway: formate from 10-formyl-5,6,7,8-tetrahydrofolate
Step 1 of 1: formyltetrahydrofolate deformylase (EC 3.5.1.10). Genes: purU (CFR77_07830, A0A318QP41)
  (6R)-10-formyltetrahydrofolate + H2O = (6S)-5,6,7,8-tetrahydrofolate + formate + H(+) [RHEA:19833]
